Organism: Dromaius novaehollandiae. Proteins placed by automatic annotation (unreviewed entries).

Other members. Genes: GK (A0A8C4JHF5), GK5 (A0A8C4JI71)

Pathway: glycerol degradation via glycerol kinase pathway (polyol metabolism) in Dromaius novaehollandiae.
